EMBL GEMs Comamonas kerstersii 8943: Folate Metabolism
Organism: Comamonas kerstersii 8943
12 reactions and 9 genes.
The model file names no subsystems; reactions are grouped by the subsystem or pathway that their identifiers have in BiGG, VMH, KEGG or MetaCyc, so a group may be only a fragment of its pathway.

1. Glycolaldehyde dehydrogenase (GCALDD), EC 1.2.1.21
   Glycolaldehyde + H2O + Nicotinamide adenine dinucleotide → Glycolate + 2 H+ + Nicotinamide adenine dinucleotide - reduced  (cytosol)

2. 2-amino-4-hydroxy-6-hydroxymethyldihydropteridine diphosphokinase (HPPK)
   ATP + 2 Amino 4 hydroxy 6 hydroxymethyl 7 8 dihydropteridine → AMP + H+ + 2 Amino 4 hydroxy 6 hydroxymethyl 7 8 dihydropteridine diphosphate  (cytosol)
   Genes: folK [WP_054066070_1]

3. Dihydropteroate synthase (FOLD3), EC 2.5.1.15
   4-Aminobenzoate + 2 Amino 4 hydroxy 6 hydroxymethyl 7 8 dihydropteridine diphosphate → Dihydropteroate + Diphosphate  (cytosol)
   Genes: folP [WP_054065446_1] or folP [WP_054065508_1]

4. Methylenetetrahydrofolate dehydrogenase (NADP) (MTHFD), EC 1.5.1.5
   5,10-Methylenetetrahydrofolate + Nicotinamide adenine dinucleotide phosphate ⇌ 5,10-Methenyltetrahydrofolate + Nicotinamide adenine dinucleotide phosphate - reduced  (cytosol)
   Genes: folD [WP_054065782_1]

5. Methenyltetrahydrofolate cyclohydrolase (MTHFC), EC 3.5.4.9
   H2O + 5,10-Methenyltetrahydrofolate ⇌ 10-Formyltetrahydrofolate + H+  (cytosol)
   Genes: folD [WP_054065782_1]

6. Formyltetrahydrofolate deformylase (FTHFD), EC 3.5.1.10
   10-Formyltetrahydrofolate + H2O → Formate + H+ + 5,6,7,8-Tetrahydrofolate  (cytosol)
   Genes: purU [WP_054065049_1]

7. Tetrahydrofolate aminomethyltransferase (THFAT), EC 2.1.2.10
   H2O + 5,10-Methenyltetrahydrofolate → 5-Formyltetrahydrofolate + H+  (cytosol)
   Genes: glyA [WP_054066848_1]

8. Aminomethyltransferase (FOMETRi), EC 2.1.2.10
   5-Formyltetrahydrofolate + H+ → H2O + 5,10-Methenyltetrahydrofolate  (cytosol)
   Genes: B5M06_RS03420 [WP_054067781_1]

9. 5-Formyltetrahydrofolate (GLUFT), EC 2.1.2.5
   5-Formyltetrahydrofolate + L-Glutamate + H+ → 5,6,7,8-Tetrahydrofolate + N-Formyl-L-glutamate  (cytosol)

10. 5 10 methylenetetrahydrofolatereductase  NADPH (MTHFR3), EC 1.5.1.20
   2 H+ + 5,10-Methylenetetrahydrofolate + Nicotinamide adenine dinucleotide phosphate - reduced → 5-Methyltetrahydrofolate + Nicotinamide adenine dinucleotide phosphate  (cytosol)
   Genes: metF [WP_054065932_1]

11. Dihydrofolate reductase (DHFOR2)
   7,8-Dihydrofolate + Nicotinamide adenine dinucleotide phosphate ⇌ Nicotinamide adenine dinucleotide phosphate - reduced + Folate  (cytosol)
   Genes: dfrA17 [WP_001389366_1]

12. Folate reductase (FOLR2), EC 1.5.1.3
   Nicotinamide adenine dinucleotide phosphate - reduced + Folate → 7,8-Dihydrofolate + Nicotinamide adenine dinucleotide phosphate  (cytosol)
   Genes: dfrA17 [WP_001389366_1] or B5M06_RS11110 [WP_054066837_1]